L-leucine degradation in Penicillium expansum

Class: Amino-acid degradation. Proteins placed by automatic annotation (unreviewed entries).

Sub-pathway: (S)-3-hydroxy-3-methylglutaryl-CoA from 3-isovaleryl-CoA
Step 2 of 3: methylcrotonoyl-CoA carboxylase (EC 6.4.1.4). Genes: PEX2_098010 (A0A0A2JMT6)
  3-methylbut-2-enoyl-CoA + hydrogencarbonate + ATP = 3-methyl-(2E)-glutaconyl-CoA + ADP + phosphate + H(+) [RHEA:13589]

Not placed at a step:
Member: propionyl-CoA carboxylase (EC 6.4.1.3). Genes: PEX2_043330 (A0A0A2KEN4)
  propanoyl-CoA + hydrogencarbonate + ATP = (S)-methylmalonyl-CoA + ADP + phosphate + H(+) [RHEA:23720]
  butanoyl-CoA + hydrogencarbonate + ATP = (2S)-ethylmalonyl-CoA + ADP + phosphate + H(+) [RHEA:59520]
